A KEGG organism pathway
Organism: Ehrlichia ruminantium Welgevonden (France) (Prokaryotes > Bacteria > Alphaproteobacteria > Ehrlichia)
The steps and any description are KEGG's general ones. This genome's genes are matched to them by orthology.

Reaction sequence 1
1. 5-Phospho-alpha-D-ribose 1-diphosphate + L-Glutamine => 5-Phosphoribosylamine. 5-Phosphoribosylamine + Diphosphate + L-Glutamate <=> L-Glutamine + 5-Phospho-alpha-D-ribose 1-diphosphate + H2O (R01072, EC 2.4.2.14). Catalysed by amidophosphoribosyltransferase: purF (ERWE_CDS_00860).
2. 5-Phosphoribosylamine => 5'-Phosphoribosylglycinamide. ATP + 5-Phosphoribosylamine + Glycine <=> ADP + Orthophosphate + 5'-Phosphoribosylglycinamide (R04144, EC 6.3.4.13). Catalysed by phosphoribosylamine---glycine ligase: purD (ERWE_CDS_08210).
3. 5'-Phosphoribosylglycinamide => 5'-Phosphoribosyl-N-formylglycinamide. 10-Formyltetrahydrofolate + 5'-Phosphoribosylglycinamide <=> Tetrahydrofolate + 5'-Phosphoribosyl-N-formylglycinamide (R04325, EC 2.1.2.2). Catalysed by phosphoribosylglycinamide formyltransferase 1: purN (ERWE_CDS_06680).
4. 5'-Phosphoribosyl-N-formylglycinamide => 2-(Formamido)-N1-(5'-phosphoribosyl)acetamidine. ATP + 5'-Phosphoribosyl-N-formylglycinamide + L-Glutamine + H2O <=> ADP + Orthophosphate + 2-(Formamido)-N1-(5'-phosphoribosyl)acetamidine + L-Glutamate (R04463, EC 6.3.5.3). Catalysed by phosphoribosylformylglycinamidine synthase subunit PurQ / glutaminase: purQ (ERWE_CDS_06760); phosphoribosylformylglycinamidine synthase subunit PurSL: purL (ERWE_CDS_06830).
5. 2-(Formamido)-N1-(5'-phosphoribosyl)acetamidine => Aminoimidazole ribotide. ATP + 2-(Formamido)-N1-(5'-phosphoribosyl)acetamidine <=> ADP + Orthophosphate + Aminoimidazole ribotide (R04208, EC 6.3.3.1). Catalysed by phosphoribosylformylglycinamidine cyclo-ligase: purM (ERWE_CDS_06900).
6. Aminoimidazole ribotide => 5-Carboxyamino-1-(5-phospho-D-ribosyl)imidazole. ATP + Aminoimidazole ribotide + HCO3- <=> ADP + Orthophosphate + 5-Carboxyamino-1-(5-phospho-D-ribosyl)imidazole (R07404, EC 6.3.4.18). Catalysed by 5-(carboxyamino)imidazole ribonucleotide synthase: purK (ERWE_CDS_08400).
7. 5-Carboxyamino-1-(5-phospho-D-ribosyl)imidazole <=> 1-(5-Phospho-D-ribosyl)-5-amino-4-imidazolecarboxylate (R07405, EC 5.4.99.18). Catalysed by 5-(carboxyamino)imidazole ribonucleotide mutase: purE (ERWE_CDS_01030).
8. 1-(5-Phospho-D-ribosyl)-5-amino-4-imidazolecarboxylate <=> 1-(5'-Phosphoribosyl)-5-amino-4-(N-succinocarboxamide)-imidazole. ATP + 1-(5-Phospho-D-ribosyl)-5-amino-4-imidazolecarboxylate + L-Aspartate <=> ADP + Orthophosphate + 1-(5'-Phosphoribosyl)-5-amino-4-(N-succinocarboxamide)-imidazole (R04591, EC 6.3.2.6). Catalysed by phosphoribosylaminoimidazole-succinocarboxamide synthase: purC (ERWE_CDS_07350).
9. 1-(5'-Phosphoribosyl)-5-amino-4-(N-succinocarboxamide)-imidazole <=> 1-(5'-Phosphoribosyl)-5-amino-4-imidazolecarboxamide. 1-(5'-Phosphoribosyl)-5-amino-4-(N-succinocarboxamide)-imidazole <=> Fumarate + 1-(5'-Phosphoribosyl)-5-amino-4-imidazolecarboxamide (R04559, EC 4.3.2.2). Catalysed by adenylosuccinate lyase: purB (ERWE_CDS_02500).
10. 1-(5'-Phosphoribosyl)-5-amino-4-imidazolecarboxamide => 1-(5'-Phosphoribosyl)-5-formamido-4-imidazolecarboxamide. 10-Formyltetrahydrofolate + 1-(5'-Phosphoribosyl)-5-amino-4-imidazolecarboxamide <=> Tetrahydrofolate + 1-(5'-Phosphoribosyl)-5-formamido-4-imidazolecarboxamide (R04560, EC 2.1.2.3). Catalysed by phosphoribosylaminoimidazolecarboxamide formyltransferase / IMP cyclohydrolase: purH (ERWE_CDS_08780).
11. 1-(5'-Phosphoribosyl)-5-formamido-4-imidazolecarboxamide <=> IMP. IMP + H2O <=> 1-(5'-Phosphoribosyl)-5-formamido-4-imidazolecarboxamide (R01127, EC 3.5.4.10). Catalysed by phosphoribosylaminoimidazolecarboxamide formyltransferase / IMP cyclohydrolase: purH.

Reaction sequence 2
1. IMP => Xanthosine 5'-phosphate. IMP + NAD+ + H2O <=> Xanthosine 5'-phosphate + NADH + H+ (R01130, EC 1.1.1.205). Catalysed by IMP dehydrogenase: guaB (ERWE_CDS_07900).
2. Xanthosine 5'-phosphate => GMP. ATP + Xanthosine 5'-phosphate + Ammonia <=> AMP + Diphosphate + GMP (R01230, EC 6.3.5.2). Catalysed by GMP synthase (glutamine-hydrolysing): guaA (ERWE_CDS_00680). Alternatively: ATP + Xanthosine 5'-phosphate + L-Glutamine + H2O <=> AMP + Diphosphate + GMP + L-Glutamate (R01231, EC 6.3.5.2). Catalysed by GMP synthase (glutamine-hydrolysing): guaA.
3. GMP <=> GDP. ATP + GMP <=> ADP + GDP (R00332, EC 2.7.4.8). Catalysed by guanylate kinase: gmk (ERWE_CDS_07070).
4. GDP <=> GTP. ATP + GDP <=> ADP + GTP (R00330, EC 2.7.4.6). Catalysed by nucleoside-diphosphate kinase: ndk (ERWE_CDS_09080).

Reaction sequence 3
1. IMP => N6-(1,2-Dicarboxyethyl)-AMP. GTP + IMP + L-Aspartate <=> GDP + Orthophosphate + N6-(1,2-Dicarboxyethyl)-AMP (R01135, EC 6.3.4.4). Catalysed by adenylosuccinate synthase: purA (ERWE_CDS_05900).
2. N6-(1,2-Dicarboxyethyl)-AMP => AMP. N6-(1,2-Dicarboxyethyl)-AMP <=> Fumarate + AMP (R01083, EC 4.3.2.2). Catalysed by adenylosuccinate lyase: purB.
3. AMP <=> ADP. ATP + AMP <=> 2 ADP (R00127, EC 2.7.4.3). Catalysed by adenylate kinase: adk (ERWE_CDS_06180).
4. ADP <=> ATP. ATP + NDP <=> ADP + Nucleoside triphosphate (R00331, EC 2.7.4.6). Catalysed by nucleoside-diphosphate kinase: ndk.

Reaction sequence 4
1. ADP => dADP. dADP + Thioredoxin disulfide + H2O <=> Thioredoxin + ADP (R02017, EC 1.17.4.1). Catalysed by ribonucleoside-diphosphate reductase alpha chain: nrdA (ERWE_CDS_05920); ribonucleoside-diphosphate reductase beta chain: nrdB (ERWE_CDS_03340).
2. dADP <=> dATP. ATP + dADP <=> ADP + dATP (R01137, EC 2.7.4.6). Catalysed by nucleoside-diphosphate kinase: ndk.
3. New starting compound: GDP => dGDP. dGDP + Thioredoxin disulfide + H2O <=> GDP + Thioredoxin (R02019, EC 1.17.4.1). Catalysed by ribonucleoside-diphosphate reductase alpha chain: nrdA; ribonucleoside-diphosphate reductase beta chain: nrdB.
4. dGDP <=> dGTP. ATP + dGDP <=> ADP + dGTP (R01857, EC 2.7.4.6). Catalysed by nucleoside-diphosphate kinase: ndk.
5. New starting compound: CDP => dCDP. dCDP + Thioredoxin disulfide + H2O <=> Thioredoxin + CDP (R02024, EC 1.17.4.1). Catalysed by ribonucleoside-diphosphate reductase alpha chain: nrdA; ribonucleoside-diphosphate reductase beta chain: nrdB.
6. dCDP => dCTP. ATP + dCDP <=> ADP + dCTP (R02326, EC 2.7.4.6). Catalysed by nucleoside-diphosphate kinase: ndk.
7. New starting compound: UDP => dUDP. dUDP + Thioredoxin disulfide + H2O <=> Thioredoxin + UDP (R02018, EC 1.17.4.1). Catalysed by ribonucleoside-diphosphate reductase alpha chain: nrdA; ribonucleoside-diphosphate reductase beta chain: nrdB.
8. dUDP => dUTP. ATP + dUDP <=> ADP + dUTP (R02331, EC 2.7.4.6). Catalysed by nucleoside-diphosphate kinase: ndk.

Further reactions
IMP => Inosine. IMP + H2O <=> Inosine + Orthophosphate (R01126, EC 3.1.3.5). Catalysed by 5'/3'-nucleotidase: surE (ERWE_CDS_03100).
AMP => Adenosine. AMP + H2O <=> Adenosine + Orthophosphate (R00183, EC 3.1.3.5). Catalysed by 5'/3'-nucleotidase: surE.
GMP => Guanosine. GMP + H2O <=> Guanosine + Orthophosphate (R01227, EC 3.1.3.5). Catalysed by 5'/3'-nucleotidase: surE.
D-Ribose 5-phosphate => 5-Phospho-alpha-D-ribose 1-diphosphate. ATP + D-Ribose 5-phosphate <=> AMP + 5-Phospho-alpha-D-ribose 1-diphosphate (R01049, EC 2.7.6.1). Catalysed by ribose-phosphate pyrophosphokinase: prs (ERWE_CDS_08360).
dAMP <=> dADP. ATP + dAMP <=> ADP + dADP (R01547, EC 2.7.4.3). Catalysed by adenylate kinase: adk.
dAMP <=> Deoxyadenosine. dAMP + H2O <=> Deoxyadenosine + Orthophosphate (R02088, EC 3.1.3.5). Catalysed by 5'/3'-nucleotidase: surE.
Xanthosine 5'-phosphate => Xanthosine. Xanthosine 5'-phosphate + H2O <=> Xanthosine + Orthophosphate (R02719, EC 3.1.3.5). Catalysed by 5'/3'-nucleotidase: surE.
dGMP <=> Deoxyguanosine. dGMP + H2O <=> Deoxyguanosine + Orthophosphate (R01968, EC 3.1.3.5). Catalysed by 5'/3'-nucleotidase: surE.
dGMP <=> dGDP. ATP + dGMP <=> ADP + dGDP (R02090, EC 2.7.4.8). Catalysed by guanylate kinase: gmk.
N6-Succino-2-amino-2'-deoxyadenylate => dZMP. N6-Succino-2-amino-2'-deoxyadenylate <=> dZMP + Fumarate (R12851, EC 4.3.2.2). Catalysed by adenylosuccinate lyase: purB.
dZMP => dZDP. dZMP + ATP <=> dZDP + ADP (R12852, EC 2.7.4.8). Catalysed by guanylate kinase: gmk.
dZDP => dZTP. dZDP + ATP <=> dZTP + ADP (R12853, EC 2.7.4.6). Catalysed by nucleoside-diphosphate kinase: ndk.
dGTP => Deoxyguanosine. dGTP + H2O <=> Deoxyguanosine + Triphosphate (R01856, EC 3.1.5.1). Catalysed by dGTPase: ERWE_CDS_03860.
IDP <=> ITP. ATP + IDP <=> ADP + ITP (R00722, EC 2.7.4.6). Catalysed by nucleoside-diphosphate kinase: ndk.
dIDP <=> dITP. ATP + dIDP <=> ADP + dITP (R03530, EC 2.7.4.6). Catalysed by nucleoside-diphosphate kinase: ndk.
3'-AMP => Adenosine. 3'-AMP + H2O <=> Adenosine + Orthophosphate (R01562, EC 3.1.3.6). Catalysed by 5'/3'-nucleotidase: surE.
Guanosine 3'-phosphate => Guanosine. Guanosine 3'-phosphate + H2O <=> Guanosine + Orthophosphate (R02148, EC 3.1.3.6). Catalysed by 5'/3'-nucleotidase: surE.

The pathway described above: Purine metabolism - Ehrlichia ruminantium Welgevonden (France)
KEGG pathway erw00230
Class: Metabolism > Nucleotide metabolism

Modules complete in this genome
De novo purine biosynthesis, PRPP + glutamine => IMP (M00048)
Adenine ribonucleotide biosynthesis, IMP => ADP,ATP (M00049)
Guanine ribonucleotide biosynthesis, IMP => GDP,GTP (M00050)
Deoxyribonucleotide biosynthesis, ADP/GDP/CDP/UDP => dATP/dGTP/dCTP/dUTP (M00053)
PRPP biosynthesis, ribose-5P => PRPP (M00005)
